Pathway: Chloroalkane and chloroalkene degradation - Usitatibacter rugosus
KEGG pathway uru00625
Organism: Usitatibacter rugosus (Prokaryotes > Bacteria > Betaproteobacteria > Usitatibacter)
Genes are placed on KEGG's reference pathway by orthology. The organism may not use every step.
Class: Metabolism > Xenobiotics biodegradation and metabolism

[Reactions]
Chloroacetic acid => Glycolate. Chloroacetic acid + H2O <=> Glycolate + Hydrochloric acid (R05287, EC 3.8.1.2, 3.8.1.3). Catalysed by 2-haloacid dehalogenase: DSM104443_03440; haloacetate dehalogenase: DSM104443_03445.
trans-3-Chloro-2-propene-1-ol => trans-3-Chloroallyl aldehyde. trans-3-Chloro-2-propene-1-ol + NAD+ <=> trans-3-Chloroallyl aldehyde + NADH + H+ (R05233, EC 1.1.1.1). Catalysed by S-(hydroxymethyl)glutathione dehydrogenase / alcohol dehydrogenase: flhA (DSM104443_01659), frmA (DSM104443_03000).
cis-3-Chloro-2-propene-1-ol => cis-3-Chloroallyl aldehyde. cis-3-Chloro-2-propene-1-ol + NAD+ <=> cis-3-Chloroallyl aldehyde + NADH + H+ (R05234, EC 1.1.1.1). Catalysed by S-(hydroxymethyl)glutathione dehydrogenase / alcohol dehydrogenase: flhA, frmA.
